MapMan bin: RNA processing > RNA surveillance > exosome complex > associated co-factor activities > exoribonuclease (RRP6L)
Species: Fragaria vesca
Database: MapMan bin assignment (PLAZA 5.0)
Identifier: 16.4.1.2.1
Parent bin: RNA processing > RNA surveillance > exosome complex > associated co-factor activities

Genes assigned to this bin (2):
- FvH4_1g28500
- FvH4_6g43150
